Organism: Oryza sativa ssp. indica
Source: MapMan bin assignment (PLAZA 5.0)

Genes assigned to this bin (1):
- OsR498G0714982600.01

MapMan bin: RNA processing > messenger ribonucleoparticle (mRNP) export > mRNP remodeling > regulatory factor (LNO1)
Identifier: 16.10.3.3
Parent bin: RNA processing > messenger ribonucleoparticle (mRNP) export > mRNP remodeling
